# Peinf101Scf00995g12001 targets

Organism: Petunia inflata
Source: PlantRegMap
Method: promoter scan with the factor's binding motif, no further support

Genes with the motif in their promoter (457):
Peinf101Ctg12534043g00001, Peinf101Ctg13340804g00001, Peinf101Ctg13665935g00004, Peinf101Ctg13760071g00004, Peinf101Scf00001g14014, Peinf101Scf00001t14001, Peinf101Scf00007g09003, Peinf101Scf00011g08007, Peinf101Scf00019g00017, Peinf101Scf00019t01002, Peinf101Scf00020g00005, Peinf101Scf00032g21011, Peinf101Scf00035g31008, Peinf101Scf00035g34007, Peinf101Scf00038g01004, Peinf101Scf00039g01006, Peinf101Scf00039g19004, Peinf101Scf00039t26001, Peinf101Scf00049g04009, Peinf101Scf00049g04017, Peinf101Scf00049g04030, Peinf101Scf00049g08027, Peinf101Scf00049g15022, Peinf101Scf00052g02008, Peinf101Scf00056t09001,
Peinf101Scf00062g09022, Peinf101Scf00070g04005, Peinf101Scf00071g23009, Peinf101Scf00074g01015, Peinf101Scf00076g02017, Peinf101Scf00076g07018, Peinf101Scf00077g04021, Peinf101Scf00082g23020, Peinf101Scf00087g11014, Peinf101Scf00090g01012, Peinf101Scf00102g11006, Peinf101Scf00107g00019, Peinf101Scf00107g02023, Peinf101Scf00116g01012, Peinf101Scf00118g10001, Peinf101Scf00118t08002, Peinf101Scf00120g04031, Peinf101Scf00120g12006, Peinf101Scf00120g15007, Peinf101Scf00123g09009, Peinf101Scf00125g02030, Peinf101Scf00125g03007, Peinf101Scf00129g02017, Peinf101Scf00133g05008, Peinf101Scf00139g02028,
Peinf101Scf00146g18033, Peinf101Scf00151g10019, Peinf101Scf00151g14015, Peinf101Scf00156g12004, Peinf101Scf00168g24023, Peinf101Scf00170g01010, Peinf101Scf00171g01011, Peinf101Scf00172g04021, Peinf101Scf00176g06007, Peinf101Scf00187g01008, Peinf101Scf00190g00017, Peinf101Scf00191g33010, Peinf101Scf00193g20010, Peinf101Scf00199g16006, Peinf101Scf00204g13004, Peinf101Scf00206g01010, Peinf101Scf00206g04014, Peinf101Scf00217g04016, Peinf101Scf00217g06023, Peinf101Scf00221g11016, Peinf101Scf00221g15005, Peinf101Scf00223g02010, Peinf101Scf00227g02022, Peinf101Scf00230t02001, Peinf101Scf00232g09033,
Peinf101Scf00232g10045, Peinf101Scf00232t10001, Peinf101Scf00236g30023, Peinf101Scf00243g00010, Peinf101Scf00244g17005, Peinf101Scf00249g12010, Peinf101Scf00255g03010, Peinf101Scf00255g03031, Peinf101Scf00255g04004, Peinf101Scf00256g00017, Peinf101Scf00256g05002, Peinf101Scf00258g12002, Peinf101Scf00259g03019, Peinf101Scf00261g07020, Peinf101Scf00261g09008, Peinf101Scf00261g09013, Peinf101Scf00261g13001, Peinf101Scf00262g01021, Peinf101Scf00270g04012, Peinf101Scf00276g12026, Peinf101Scf00284g00011, Peinf101Scf00286g09021, Peinf101Scf00288g04004, Peinf101Scf00289g01011, Peinf101Scf00295g02013,
Peinf101Scf00301g05019, Peinf101Scf00301g06009, Peinf101Scf00310g07013, Peinf101Scf00312g00006, Peinf101Scf00317g02005, Peinf101Scf00321g05014, Peinf101Scf00330g01006, Peinf101Scf00339g03028, Peinf101Scf00339g06021, Peinf101Scf00359g05016, Peinf101Scf00361g04002, Peinf101Scf00361g09027, Peinf101Scf00364g01020, Peinf101Scf00364g06013, Peinf101Scf00368g04001, Peinf101Scf00371g01023, Peinf101Scf00373g10013, Peinf101Scf00373g12022, Peinf101Scf00382g08017, Peinf101Scf00393g04008, Peinf101Scf00395g06060, Peinf101Scf00406g02001, Peinf101Scf00408g09010, Peinf101Scf00409g04017, Peinf101Scf00413g09019,
Peinf101Scf00420g00001, Peinf101Scf00421g17006, Peinf101Scf00428g04013, Peinf101Scf00434g05027, Peinf101Scf00435g11012, Peinf101Scf00436g00011, Peinf101Scf00445g21022, Peinf101Scf00445t21001, Peinf101Scf00457g16015, Peinf101Scf00463g02013, Peinf101Scf00463g04023, Peinf101Scf00465g01003, Peinf101Scf00467g01007, Peinf101Scf00471g01049, Peinf101Scf00471g02017, Peinf101Scf00471g18042, Peinf101Scf00475g02009, Peinf101Scf00475g15010, Peinf101Scf00475t19001, Peinf101Scf00478g10012, Peinf101Scf00478g12012, Peinf101Scf00480g11010, Peinf101Scf00482g08060, Peinf101Scf00487t04001, Peinf101Scf00493t00001,
Peinf101Scf00500g02031, Peinf101Scf00500g12007, Peinf101Scf00504g17008, Peinf101Scf00506g14022, Peinf101Scf00514t15001, Peinf101Scf00518g00009, Peinf101Scf00519g09003, Peinf101Scf00536g04019, Peinf101Scf00537g05004, Peinf101Scf00540g08042, Peinf101Scf00554g04019, Peinf101Scf00554g06010, Peinf101Scf00554g06023, Peinf101Scf00558g01028, Peinf101Scf00564g06001, Peinf101Scf00565g04003, Peinf101Scf00567g01027, Peinf101Scf00567g06040, Peinf101Scf00571g14003, Peinf101Scf00571g17005, Peinf101Scf00590g32003, Peinf101Scf00594g16016, Peinf101Scf00597g00023, Peinf101Scf00613g02013, Peinf101Scf00614g09021,
Peinf101Scf00620t07001, Peinf101Scf00623g04003, Peinf101Scf00630g04010, Peinf101Scf00630g10013, Peinf101Scf00630g10015, Peinf101Scf00635g02013, Peinf101Scf00650g16031, Peinf101Scf00650g21035, Peinf101Scf00650g24036, Peinf101Scf00652g09002, Peinf101Scf00652g11013, Peinf101Scf00657g08018, Peinf101Scf00664g10005, Peinf101Scf00665g06023, Peinf101Scf00665g21003, Peinf101Scf00665t16001, Peinf101Scf00674g02020, Peinf101Scf00678g03010, Peinf101Scf00689g01006, Peinf101Scf00689g02032, Peinf101Scf00694g10004, Peinf101Scf00706g04004, Peinf101Scf00713t00001, Peinf101Scf00713t00002, Peinf101Scf00728g02003,
Peinf101Scf00743g08001, Peinf101Scf00753g19022, Peinf101Scf00758t03001, Peinf101Scf00762g10006, Peinf101Scf00762g12028, Peinf101Scf00768g05004, Peinf101Scf00777g02029, Peinf101Scf00778g05010, Peinf101Scf00782g05024, Peinf101Scf00782g14024, Peinf101Scf00789g05003, Peinf101Scf00789g12018, Peinf101Scf00789g12020, Peinf101Scf00792g06032, Peinf101Scf00797g11017, Peinf101Scf00801g01007, Peinf101Scf00808g00039, Peinf101Scf00809t00001, Peinf101Scf00823g03001, Peinf101Scf00823g13032, Peinf101Scf00823g13048, Peinf101Scf00824g06010, Peinf101Scf00833g00014, Peinf101Scf00834g01011, Peinf101Scf00835g11038,
Peinf101Scf00838g06003, Peinf101Scf00839g00015, Peinf101Scf00848g01009, Peinf101Scf00848g15010, Peinf101Scf00857g04021, Peinf101Scf00866g01021, Peinf101Scf00867g01001, Peinf101Scf00872g03003, Peinf101Scf00872g10030, Peinf101Scf00876g08006, Peinf101Scf00879g02011, Peinf101Scf00879g03017, Peinf101Scf00879g06006, Peinf101Scf00883g16012, Peinf101Scf00883g17012, Peinf101Scf00889g01029, Peinf101Scf00889g12027, Peinf101Scf00889g18030, Peinf101Scf00889t16001, Peinf101Scf00890g09020, Peinf101Scf00899g00014, Peinf101Scf00914g03026, Peinf101Scf00923g00005, Peinf101Scf00928g09003, Peinf101Scf00930g07006,
Peinf101Scf00930g07016, Peinf101Scf00930g15006, Peinf101Scf00936g05005, Peinf101Scf00951g04020, Peinf101Scf00961g06026, Peinf101Scf00962g17015, Peinf101Scf00962g26072, Peinf101Scf00966g00009, Peinf101Scf00968g07014, Peinf101Scf00974g05010, Peinf101Scf00985g04015, Peinf101Scf00999t03001, Peinf101Scf01000t00001, Peinf101Scf01005t03001, Peinf101Scf01016g06021, Peinf101Scf01035g01032, Peinf101Scf01057g06017, Peinf101Scf01077g04023, Peinf101Scf01078g00003, Peinf101Scf01080g00013, Peinf101Scf01099g02020, Peinf101Scf01099g03019, Peinf101Scf01099g08007, Peinf101Scf01105g01005, Peinf101Scf01107g00004,
Peinf101Scf01110t04001, Peinf101Scf01118g01007, Peinf101Scf01123t14001, Peinf101Scf01136g07008, Peinf101Scf01156g00003, Peinf101Scf01161g00010, Peinf101Scf01166g05015, Peinf101Scf01175g02010, Peinf101Scf01178t02002, Peinf101Scf01190g02029, Peinf101Scf01192t03001, Peinf101Scf01200g09011, Peinf101Scf01205g03031, Peinf101Scf01209g00007, Peinf101Scf01218g04002, Peinf101Scf01218g08013, Peinf101Scf01224g00023, Peinf101Scf01261g01023, Peinf101Scf01262g07009, Peinf101Scf01271g08036, Peinf101Scf01271t04001, Peinf101Scf01278g07007, Peinf101Scf01292g03025, Peinf101Scf01294g02006, Peinf101Scf01294g02055,
Peinf101Scf01318g00005, Peinf101Scf01330g00004, Peinf101Scf01344g00014, Peinf101Scf01416g02002, Peinf101Scf01444g00016, Peinf101Scf01452g18033, Peinf101Scf01468g03048, Peinf101Scf01468g09049, Peinf101Scf01468t09001, Peinf101Scf01482g12035, Peinf101Scf01482g13033, Peinf101Scf01521g02005, Peinf101Scf01533g04033, Peinf101Scf01565g02010, Peinf101Scf01567g00011, Peinf101Scf01568g01013, Peinf101Scf01572g00010, Peinf101Scf01572g00028, Peinf101Scf01602g03001, Peinf101Scf01620g00021, Peinf101Scf01633g02032, Peinf101Scf01633g04032, Peinf101Scf01633g06040, Peinf101Scf01633g11014, Peinf101Scf01659g02018,
Peinf101Scf01666g04013, Peinf101Scf01703g01003, Peinf101Scf01734g03005, Peinf101Scf01734g04041, Peinf101Scf01738g06002, Peinf101Scf01738g07013, Peinf101Scf01740g04019, Peinf101Scf01749g00004, Peinf101Scf01749g00010, Peinf101Scf01767g00011, Peinf101Scf01768g00031, Peinf101Scf01770g01007, Peinf101Scf01778g00004, Peinf101Scf01787g00005, Peinf101Scf01794g14017, Peinf101Scf01794t16001, Peinf101Scf01836g00004, Peinf101Scf01848g00034, Peinf101Scf01853g07011, Peinf101Scf01878g01003, Peinf101Scf01889g06004, Peinf101Scf01889g07033, Peinf101Scf01889g12039, Peinf101Scf01889g13009, Peinf101Scf01889g15044,
Peinf101Scf01933g00018, Peinf101Scf01933g04011, Peinf101Scf01933t01001, Peinf101Scf01945g09022, Peinf101Scf01964g00031, Peinf101Scf01969g01029, Peinf101Scf01969g02037, Peinf101Scf01976g00001, Peinf101Scf02016g02004, Peinf101Scf02017g01058, Peinf101Scf02037t00001, Peinf101Scf02102g00011, Peinf101Scf02137g00056, Peinf101Scf02138g01007, Peinf101Scf02138g02038, Peinf101Scf02154g01004, Peinf101Scf02157g02014, Peinf101Scf02160g04031, Peinf101Scf02184g00001, Peinf101Scf02215g00019, Peinf101Scf02217g00004, Peinf101Scf02234g00021, Peinf101Scf02239g00015, Peinf101Scf02263g01010, Peinf101Scf02279g04040,
Peinf101Scf02279t03001, Peinf101Scf02288t04001, Peinf101Scf02312g03028, Peinf101Scf02318g02059, Peinf101Scf02318g09007, Peinf101Scf02318g11062, Peinf101Scf02357g00004, Peinf101Scf02379g00010, Peinf101Scf02382g01022, Peinf101Scf02382g01034, Peinf101Scf02424g00014, Peinf101Scf02440g00003, Peinf101Scf02484g00009, Peinf101Scf02571t01002, Peinf101Scf02635g00009, Peinf101Scf02670g00028, Peinf101Scf02687g00046, Peinf101Scf02701g01017, Peinf101Scf02701g02008, Peinf101Scf02707t01002, Peinf101Scf02710g01051, Peinf101Scf02722g00004, Peinf101Scf02786g01022, Peinf101Scf02789g00010, Peinf101Scf02792g00004,
Peinf101Scf02793g00003, Peinf101Scf02793g00023, Peinf101Scf02851g00012, Peinf101Scf02892g00023, Peinf101Scf02920g00015, Peinf101Scf02980g00011, Peinf101Scf03005g04019, Peinf101Scf03050g00005, Peinf101Scf03108g00010, Peinf101Scf03137g00051, Peinf101Scf03221g00020, Peinf101Scf03307g00038, Peinf101Scf03344g00010, Peinf101Scf03409g00016, Peinf101Scf03539g00037, Peinf101Scf03576g00008, Peinf101Scf03615g00003, Peinf101Scf03661g00016, Peinf101Scf03679g03032, Peinf101Scf03882g00003, Peinf101Scf03993g00016, Peinf101Scf04355g00013, Peinf101Scf04369g00015, Peinf101Scf04382g00006, Peinf101Scf04403g02023,
Peinf101Scf04466g01006, Peinf101Scf04519g01030, Peinf101Scf04561t00001, Peinf101Scf05020g00047, Peinf101Scf05105g00001, Peinf101Scf05251g00015, Peinf101Scf05269g00033, Peinf101Scf05363g00046, Peinf101Scf05489g00002, Peinf101Scf05932g00014, Peinf101Scf06199g00017, Peinf101Scf06510g00014, Peinf101Scf06607g00023, Peinf101Scf06810g00023, Peinf101Scf06960g00005, Peinf101Scf07239g00023, Peinf101Scf07361g00035, Peinf101Scf08351g00012, Peinf101Scf08723g00006, Peinf101Scf08938g00001, Peinf101Scf09179g00003, Peinf101Scf09753g00012, Peinf101Scf09847g00001, Peinf101Scf10361g00011, Peinf101Scf11987g00016,
Peinf101Scf13854g00006, Peinf101Scf16982g00002, Peinf101Scf17090g00004, Peinf101Scf17242g00013, Peinf101Scf17808g00003, Peinf101Scf18591g00004, Peinf101Scf20664g00004
